Photosynthesis > photophosphorylation > photosystem II > photosynthetic acclimation > acclimation factor activities > acclimation factor (APE)
Prasinoderma coloniale, MapMan bin assignment (PLAZA 5.0)

Identifier: 1.1.1.5.5.2
Parent bin: Photosynthesis > photophosphorylation > photosystem II > photosynthetic acclimation > acclimation factor activities

Genes assigned to this bin (1):
- PRCOL_00000779
